Asthma - Bubalus bubalis (water buffalo)
KEGG pathway bbub05310
Organism: Bubalus bubalis (water buffalo) (Eukaryotes > Animals > Mammals > Artiodactyla)
Genes are placed on KEGG's reference pathway by orthology. The organism may not use every step.
Class: Human Diseases > Immune disease

Interactions and regulation (reference wiring, genes placed by orthology)
* Key: -> activation, -| inhibition, => induced expression, =| repressed expression, --- binding, -+- dissociation, ..> indirect effect, -/- lost interaction, ... state change.
* 102389065 [MHC2] group (102389065 [MHC2], 102389605 [MHC2], 102389936 [MHC2], 102390270 [MHC2], 102392808 [MHC2], 102393133 [MHC2], 102394631 [MHC2], 102407601 [MHC2], 102408905 [MHC2], 102409438 [MHC2], 102409778 [MHC2], 112578753 [MHC2]) -> 102388997 [TRAV]
* CD40LG -> CD40
* 112582609 [IGH]/112582664 [IGH] --- FCER1A/MS4A2/FCER1G

Genes
* TNF (102392112): tumor necrosis factor isoform X1 [K03156]
* CD40 (102395805): tumor necrosis factor receptor superfamily member 5 isoform X2 [K03160]
* CD40LG (102398646): CD40 ligand [K03161]
* IL3 (102413882): interleukin-3 precursor [K04736]
* IL5 (102398309): interleukin-5 precursor [K05428]
* IL4 (102397131): interleukin-4 precursor [K05430]
* IL9 (102393062): interleukin-9 [K05432]
* IL13 (102397453): interleukin-13 precursor [K05435]
* IL10 (102400790): interleukin-10 precursor [K05443]
* 102389065: DLA class II histocompatibility antigen, DR-1 beta chain isoform X2 [K06752]
* 102389605: SLA class II histocompatibility antigen, DQ haplotype D alpha chain [K06752]
* 102389936: rano class II histocompatibility antigen, A beta chain isoform X1 [K06752]
* 102390270: HLA class II histocompatibility antigen, DO beta chain isoform X1 [K06752]
* 102392808: HLA class II histocompatibility antigen, DM beta chain [K06752]
* 102393133: HLA class II histocompatibility antigen, DM alpha chain [K06752]
* 102394631: HLA class II histocompatibility antigen, DO alpha chain isoform X1 [K06752]
* 102407601: mamu class II histocompatibility antigen, DR alpha chain-like [K06752]
* 102408905: DLA class II histocompatibility antigen, DR-1 beta chain [K06752]
* 102409438: SLA class II histocompatibility antigen, DQ haplotype D alpha chain [K06752]
* 102409778: boLa class II histocompatibility antigen, DQB*0101 beta chain isoform X2 [K06752]
* 112578753: H-2 class II histocompatibility antigen, E-S beta chain [K06752]
* 112582609: immunoglobulin heavy chain [K06856]
* 112582664: immunoglobulin heavy chain [K06856]
* FCER1G (102397787): high affinity immunoglobulin epsilon receptor subunit gamma [K07983]
* FCER1A (102406493): high affinity immunoglobulin epsilon receptor subunit alpha [K08089]
* MS4A2 (102415502): high affinity immunoglobulin epsilon receptor subunit beta [K08090]
* 102388997: T cell receptor alpha chain V region [K10784]
* 102415222: eosinophil peroxidase [K10788; EC 1.11.1.7]
* 102408655: C-C motif chemokine 11 [K16597]
